Peptidoglycan recycling in Thermomonas hydrothermalis

Class: Cell wall biogenesis. Proteins placed by automatic annotation (unreviewed entries).

Member: anhydro-N-acetylmuramic acid kinase (EC 2.7.1.170). Genes: anmK (SAMN02745204_01289, A0A1M4WZM3)
  1,6-anhydro-N-acetyl-beta-muramate + ATP + H2O = N-acetyl-D-muramate 6-phosphate + ADP + H(+) [RHEA:24952]
Member: UDP-N-acetylmuramate L-alanyl-gamma-D-glutamyl-meso-2,6-diaminoheptanedioate ligase (EC 6.3.2.45). Genes: mpl (SAMN02745204_02186, A0A1M5AE76)
  UDP-N-acetyl-alpha-D-muramate + L-alanyl-gamma-D-glutamyl-meso-2,6-diaminopimelate + ATP = UDP-N-acetyl-alpha-D-muramoyl-L-alanyl-gamma-D-glutamyl-meso-2,6-diaminopimelate + ADP + phosphate + H(+) [RHEA:29563]
Other members. Genes: nagZ (SAMN02745204_01257, A0A1M4WUI5)
